# Steroid biosynthesis - Brugia malayi (filaria)
KEGG pathway bmy00100
Organism: Brugia malayi (filaria) (Eukaryotes > Animals > other Ecdysozoa > Nematodes)
The steps and any description are KEGG's general ones. This genome's genes are matched to them by orthology.
Class: Metabolism > Lipid metabolism

Reactions
Cycloartenol => 24-Methylidenecycloartanol. Cycloartenol + S-Adenosyl-L-methionine <=> 24-Methylidenecycloartanol + S-Adenosyl-L-homocysteine (R07481, EC 2.1.1.41). Catalysed by sterol 24-C-methyltransferase: Bma-strm-1 (BM_BM4647).
Zymosterol => Fecosterol. S-Adenosyl-L-methionine + Zymosterol <=> S-Adenosyl-L-homocysteine + Fecosterol (R04427, EC 2.1.1.41). Catalysed by sterol 24-C-methyltransferase: Bma-strm-1.
Cholesterol ester => Cholesterol. Cholesterol ester + H2O <=> Cholesterol + Fatty acid (R01462, EC 3.1.1.13). Catalysed by lysosomal acid lipase/cholesteryl ester hydrolase: Bm7415 (BM_BM7415).

Compounds on the reference map, across all species
Cholesterol; trans,trans-Farnesyl diphosphate; Squalene; (S)-2,3-Epoxysqualene; 7-Dehydrocholesterol; Lathosterol; Calcidiol; Calcitriol; Ergosterol; Lanosterol; beta-Sitosterol; Campesterol; Desmosterol; Cycloartenol; Obtusifoliol; Cycloeucalenol; Cholesterol ester; Presqualene diphosphate; 5alpha-Cholest-8-en-3beta-ol; Fecosterol; 4alpha-Methylzymosterol; 7-Dehydrodesmosterol; 14-Demethyllanosterol; 24,25-Dihydrolanosterol; Zymosterol; 5alpha-Cholesta-7,24-dien-3beta-ol; Ergosta-5,7,22,24(28)-tetraen-3beta-ol; Vitamin D2; Stigmasterol; Vitamin D3; Secalciferol; Brassicasterol; Isofucosterol; 24-Methylidenecycloartanol; 4,4-Dimethyl-5alpha-cholesta-8,14,24-trien-3beta-ol; 4alpha-Methyl-5alpha-ergosta-8,14,24(28)-trien-3beta-ol; 24-Methylenelophenol; 24-Ethylidenelophenol; 4alpha-Methylfecosterol; Episterol; 5-Dehydroepisterol; 24-Methylenecholesterol; Delta7-Avenasterol; 5-Dehydroavenasterol; 4alpha-Methylzymosterol-4-carboxylate; 3-Keto-4-methylzymosterol; 4,4-Dimethyl-5alpha-cholesta-8-en-3beta-ol; Calcitetrol; 24-epi-Campesterol; 4alpha-Carboxy-5alpha-cholesta-8,24-dien-3beta-ol; 3beta-Hydroxy-4beta,14alpha-dimethyl-9beta,19-cyclo-5alpha-ergost-24(24(1))-en-4alpha-carboxylate; 3beta-Hydroxyergosta-7,24(24(1))-dien-4alpha-carboxylate; 4alpha-Carboxy-stigmasta-7,24(24(1))-dien-3beta-ol; Cycloeucalenone; Episterone; Avenastenone; Zymosterone

Related pathways
Terpenoid backbone biosynthesis
